Beta-alanine metabolism in Reyranella soli NBRC 108950
Subsystem of AGORA2 Reyranella soli NBRC 108950, a genome-scale metabolic model of Reyranella soli NBRC 108950, version 2.01. It holds 4 reactions and 7 genes.

- 4-Aminobutanal + H2O + NAD+ => 4-Aminobutanoate + 2 H+ + NADH in the cytosol. Aminobutyraldehyde Dehydrogenase (EC 1.2.1.-, 1.2.1.19, 1.2.1.3), encoded by Reyranella_soli_NBRC_108950__.RAST.CDS.1280 or Reyranella_soli_NBRC_108950__.RAST.CDS.1279 or Reyranella_soli_NBRC_108950__.RAST.CDS.5570 or Reyranella_soli_NBRC_108950__.RAST.CDS.4915 or Reyranella_soli_NBRC_108950__.RAST.CDS.5894.
- 4-Aminobutanal + H2O + NADP+ <=> 4-Aminobutanoate + 2 H+ + NADPH in the cytosol. 4-Aminobutyraldehyde:nad[c]+ oxidoreductase (EC 1.2.1.3), encoded by Reyranella_soli_NBRC_108950__.RAST.CDS.5570 or Reyranella_soli_NBRC_108950__.RAST.CDS.1280 or Reyranella_soli_NBRC_108950__.RAST.CDS.1279 or Reyranella_soli_NBRC_108950__.RAST.CDS.4915 or Reyranella_soli_NBRC_108950__.RAST.CDS.5894.
- beta-Aminopropion aldehyde + H2O + NAD+ => beta-alanine + 2 H+ + NADH in the cytosol. Beta-Aminopropion Aldehyde:NAD+ Oxidoreductase, encoded by Reyranella_soli_NBRC_108950__.RAST.CDS.1279 or Reyranella_soli_NBRC_108950__.RAST.CDS.1280 or Reyranella_soli_NBRC_108950__.RAST.CDS.5570 or Reyranella_soli_NBRC_108950__.RAST.CDS.5894 or Reyranella_soli_NBRC_108950__.RAST.CDS.4915.
- beta-alanine + Pyruvate <=> L-alanine + 3-oxopropanoate in the cytosol. B-alanine-pyruvate aminotransferase (EC 2.6.1.18), encoded by Reyranella_soli_NBRC_108950__.RAST.CDS.8402 or Reyranella_soli_NBRC_108950__.RAST.CDS.5015.

Genes: Reyranella_soli_NBRC_108950__.RAST.CDS.1280, Reyranella_soli_NBRC_108950__.RAST.CDS.1279, Reyranella_soli_NBRC_108950__.RAST.CDS.5570, Reyranella_soli_NBRC_108950__.RAST.CDS.4915, Reyranella_soli_NBRC_108950__.RAST.CDS.5894, Reyranella_soli_NBRC_108950__.RAST.CDS.8402, Reyranella_soli_NBRC_108950__.RAST.CDS.5015